Glycine biosynthesis in Amphritea balenae

Class: Amino-acid biosynthesis. Proteins placed by automatic annotation (unreviewed entries).

Sub-pathway: glycine from L-serine
Step 1 of 1: glycine hydroxymethyltransferase (EC 2.1.2.1). Genes: glyA (EHS89_18800, A0A3P1SJC9), glyA (EHS89_02235, A0A3P1SW28), glyA (EHS89_02980, A0A3P1SYA7)
  (6R)-5,10-methylene-5,6,7,8-tetrahydrofolate + glycine + H2O = (6S)-5,6,7,8-tetrahydrofolate + L-serine [RHEA:15481]
